Complex: Predicted complex C10orf71-DYRK1A-FAM53C
Organism: Homo sapiens
Complex Portal accession: CPX-13191

Components:
DYRK1A (Dual specificity tyrosine-phosphorylation-regulated kinase 1A, UniProt Q13627)
C10orf71 (Cardiac-enriched FHL2-interacting protein, UniProt Q711Q0)
FAM53C (Protein FAM53C, UniProt Q9NYF3)

hu.MAP: huMAP3_08412.1
Evidence: machine learning method evidence used in automatic assertion (ECO:0008004)